L-histidine biosynthesis in Nocardioides marinus

Class: Amino-acid biosynthesis. Proteins placed by automatic annotation (unreviewed entries).

Sub-pathway: L-histidine from 5-phospho-alpha-D-ribose 1-diphosphate
Step 1 of 9: ATP phosphoribosyltransferase (EC 2.4.2.17). Genes: hisG (BKA05_001964, A0A7Z0C4T6)
  1-(5-phospho-beta-D-ribosyl)-ATP + diphosphate = 5-phospho-alpha-D-ribose 1-diphosphate + ATP [RHEA:18473]
Step 2 of 9: phosphoribosyl-ATP diphosphatase (EC 3.6.1.31). Genes: hisE (BKA05_001965, A0A7Z0C247)
  1-(5-phospho-beta-D-ribosyl)-ATP + H2O = 1-(5-phospho-beta-D-ribosyl)-5'-AMP + diphosphate + H(+) [RHEA:22828]
Step 3 of 9: phosphoribosyl-AMP cyclohydrolase (EC 3.5.4.19); phosphoribosyl-ATP diphosphatase (EC 3.6.1.31). Genes: hisI (BKA05_002064, A0A7Y9YGE9)
  1-(5-phospho-beta-D-ribosyl)-5'-AMP + H2O = 1-(5-phospho-beta-D-ribosyl)-5-[(5-phospho-beta-D-ribosylamino)methylideneamino]imidazole-4-carboxamide [RHEA:20049]
  1-(5-phospho-beta-D-ribosyl)-ATP + H2O = 1-(5-phospho-beta-D-ribosyl)-5'-AMP + diphosphate + H(+) [RHEA:22828]
Step 4 of 9: 1-(5-phosphoribosyl)-5-[(5-phosphoribosylamino)methylideneamino]imidazole-4-carboxamide isomerase (EC 5.3.1.16). Genes: hisA (BKA05_002068, A0A7Z0C2Y9)
  1-(5-phospho-beta-D-ribosyl)-5-[(5-phospho-beta-D-ribosylamino)methylideneamino]imidazole-4-carboxamide = 5-[(5-phospho-1-deoxy-D-ribulos-1-ylimino)methylamino]-1-(5-phospho-beta-D-ribosyl)imidazole-4-carboxamide [RHEA:15469]
Step 5 of 9: imidazole glycerol-phosphate synthase (EC 4.3.2.10). Genes: hisF (BKA05_002067, A0A7Z0C3S0)
  5-[(5-phospho-1-deoxy-D-ribulos-1-ylimino)methylamino]-1-(5-phospho-beta-D-ribosyl)imidazole-4-carboxamide + L-glutamine = D-erythro-1-(imidazol-4-yl)glycerol 3-phosphate + 5-amino-1-(5-phospho-beta-D-ribosyl)imidazole-4-carboxamide + L-glutamate + H(+) [RHEA:24793]
Step 5 of 9: imidazole glycerol-phosphate synthase (EC 4.3.2.10); glutaminase (EC 3.5.1.2). Genes: hisH (BKA05_002070, A0A7Z0C278)
  5-[(5-phospho-1-deoxy-D-ribulos-1-ylimino)methylamino]-1-(5-phospho-beta-D-ribosyl)imidazole-4-carboxamide + L-glutamine = D-erythro-1-(imidazol-4-yl)glycerol 3-phosphate + 5-amino-1-(5-phospho-beta-D-ribosyl)imidazole-4-carboxamide + L-glutamate + H(+) [RHEA:24793]
  L-glutamine + H2O = L-glutamate + NH4(+) [RHEA:15889]
Step 6 of 9: imidazoleglycerol-phosphate dehydratase (EC 4.2.1.19). Genes: hisB (BKA05_002071, A0A7Z0C4Y1)
  D-erythro-1-(imidazol-4-yl)glycerol 3-phosphate = 3-(imidazol-4-yl)-2-oxopropyl phosphate + H2O [RHEA:11040]
Step 7 of 9: histidinol-phosphate transaminase (EC 2.6.1.9). Genes: hisC (BKA05_002072, A0A7Y9YFX4)
  L-histidinol phosphate + 2-oxoglutarate = 3-(imidazol-4-yl)-2-oxopropyl phosphate + L-glutamate [RHEA:23744]
Step 8 of 9: histidinol-phosphatase (EC 3.1.3.15). Genes: BKA05_001083 (A0A7Y9YCC5)
  L-histidinol phosphate + H2O = L-histidinol + phosphate [RHEA:14465]
Step 9 of 9: histidinol dehydrogenase (EC 1.1.1.23). Genes: hisD (BKA05_002073, A0A7Y9YE55)
  L-histidinol + 2 NAD(+) + H2O = L-histidine + 2 NADH + 3 H(+) [RHEA:20641]
